Oxidative phosphorylation in Panaeolus cyanescens

Class: Energy metabolism. Proteins placed by automatic annotation (unreviewed entries).

Other members. Genes: CVT24_008323 (A0A409VCB4), CVT24_000917 (A0A409YT90)
